MapMan bin: Cytoskeleton organisation > microtubular network > microtubule dynamics > microtubule (MT) plus-end-tracking
Species: Aquilegia oxysepala
Database: MapMan bin assignment (PLAZA 5.0)
Identifier: 20.1.5.1
Parent bin: Cytoskeleton organisation > microtubular network > microtubule dynamics
Child terms with annotated genes: Cytoskeleton organisation > microtubular network > microtubule dynamics > microtubule (MT) plus-end-tracking > MT plus-end-tracking protein (EB1) (2); Cytoskeleton organisation > microtubular network > microtubule dynamics > microtubule (MT) plus-end-tracking > MT plus-end-tracking protein (GPT) (1); Cytoskeleton organisation > microtubular network > microtubule dynamics > microtubule (MT) plus-end-tracking > MT plus-end-tracking protein (SPR1) (2)

Cytoskeleton organisation > microtubular network > microtubule dynamics > microtubule (MT) plus-end-tracking > MT plus-end-tracking protein (EB1) (2):
Aqoxy6G02883, Aqoxy3G03342

Cytoskeleton organisation > microtubular network > microtubule dynamics > microtubule (MT) plus-end-tracking > MT plus-end-tracking protein (GPT) (1):
Aqoxy3G02606

Cytoskeleton organisation > microtubular network > microtubule dynamics > microtubule (MT) plus-end-tracking > MT plus-end-tracking protein (SPR1) (2):
Aqoxy3G03666, Aqoxy5G04094
